D-Glutamine and D-glutamate metabolism in Eremothecium cymbalariae (strain CBS 270.75 / DBVPG 7215 / KCTC 17166 / NRRL Y-17582)
Subsystem of Path2Models BMID000000142417, a genome-scale metabolic model of Eremothecium cymbalariae (strain CBS 270.75 / DBVPG 7215 / KCTC 17166 / NRRL Y-17582). It holds 3 reactions and 3 genes.
The model assigns no subsystems; reactions are grouped by the KEGG pathway of their KEGG reaction, so a group may be only a fragment of its pathway. Arrows are two-way because the pipeline did not curate directions.

- H2O + L-glutamine zwitterion ⇌ NH4(+) + L-glutamate in the intracellular. L-Glutamine amidohydrolase (EC 1.4.1.13, 1.4.7.1, 3.5.1.2, 3.5.1.38, 4.3.3.6, 6.3.5.4, 6.3.5.5), encoded by GLN1.
- H2O + NAD(+) + L-glutamate ⇌ H(+) + NADH(2-) + NH4(+) + 2-oxoglutarate in the intracellular. L-glutamate:NAD+ oxidoreductase (deaminating) (EC 1.4.1.2, 1.4.1.3, 1.4.1.4), encoded by GDH2 or GLT1.
- H2O + NADP(+) + L-glutamate ⇌ H(+) + NH4(+) + 2-oxoglutarate + NADPH in the intracellular. L-Glutamate:NADP+ oxidoreductase (deaminating) (EC 1.4.1.13, 1.4.1.2, 1.4.1.3, 1.4.1.4), encoded by GLT1 or GDH2.